UDP-N-acetyl-alpha-D-glucosamine biosynthesis in Haloarcula marismortui ATCC 43049

Class: Nucleotide-sugar biosynthesis. Proteins placed by automatic annotation (unreviewed entries).

Sub-pathway: UDP-N-acetyl-alpha-D-glucosamine from N-acetyl-alpha-D-glucosamine 1-phosphate
Step 1 of 1: UDP-N-acetylglucosamine diphosphorylase (EC 2.7.7.23); glucosamine-1-phosphate N-acetyltransferase (EC 2.3.1.157). Genes: graD4c (rrnAC3232, Q5UXR9), rffH1 (rrnAC1081, Q5V359)
  N-acetyl-alpha-D-glucosamine 1-phosphate + UTP + H(+) = UDP-N-acetyl-alpha-D-glucosamine + diphosphate [RHEA:13509]
  alpha-D-glucosamine 1-phosphate + acetyl-CoA = N-acetyl-alpha-D-glucosamine 1-phosphate + CoA + H(+) [RHEA:13725]
